Fatty acid degradation - Syntrophomonas wolfei
KEGG pathway swo00071
Organism: Syntrophomonas wolfei (Prokaryotes > Bacteria > Clostridia > Syntrophomonas)
Derived from the reference map by orthology, which does not show that the pathway is active here.
Class: Metabolism > Lipid metabolism

[Reactions]
  3-Oxohexanoyl-CoA <=> Butanoyl-CoA + Acetyl-CoA. Acetyl-CoA + Butanoyl-CoA <=> CoA + 3-Oxohexanoyl-CoA (R01177, EC 2.3.1.9). Catalysed by acetyl-CoA C-acetyltransferase: Swol_0308, Swol_0675, Swol_0789, Swol_1486, Swol_1934, Swol_2051.
  Acetoacetyl-CoA <=> Acetyl-CoA. 2 Acetyl-CoA <=> CoA + Acetoacetyl-CoA (R00238, EC 2.3.1.9). Catalysed by acetyl-CoA C-acetyltransferase: Swol_0308, Swol_0675, Swol_0789, Swol_1486, Swol_1934, Swol_2051.
